# Chloroalkane and chloroalkene degradation - Comamonas sp. B21-038
KEGG pathway comb00625
Organism: Comamonas sp. B21-038 (Prokaryotes > Bacteria > Betaproteobacteria > Comamonas)
The steps and any description are KEGG's general ones. This genome's genes are matched to them by orthology.
Only part of this genome's gene assignments is listed here.
Class: Metabolism > Xenobiotics biodegradation and metabolism

Reactions:
- trans-3-Chloro-2-propene-1-ol => trans-3-Chloroallyl aldehyde. trans-3-Chloro-2-propene-1-ol + NAD+ <=> trans-3-Chloroallyl aldehyde + NADH + H+ (R05233, EC 1.1.1.1). Catalysed by S-(hydroxymethyl)glutathione dehydrogenase / alcohol dehydrogenase: MJ205_00760; alcohol dehydrogenase, propanol-preferring: MJ205_04845, MJ205_09370.
- cis-3-Chloro-2-propene-1-ol => cis-3-Chloroallyl aldehyde. cis-3-Chloro-2-propene-1-ol + NAD+ <=> cis-3-Chloroallyl aldehyde + NADH + H+ (R05234, EC 1.1.1.1). Catalysed by S-(hydroxymethyl)glutathione dehydrogenase / alcohol dehydrogenase: MJ205_00760; alcohol dehydrogenase, propanol-preferring: MJ205_04845, MJ205_09370.
